EMBL GEMs Desulfofustis glycolicus DSM 9705: Propanoate metabolism
Organism: Desulfofustis glycolicus DSM 9705
3 reactions and 6 genes.
The model file names no subsystems; reactions are grouped by the subsystem or pathway that their identifiers have in BiGG, VMH, KEGG or MetaCyc, so a group may be only a fragment of its pathway.

1. Acetyl-CoA synthase (propionate), EC 6.2.1.17
   ATP + Coenzyme A + Propionate (n-C3:0) → AMP + Propanoyl-CoA + Diphosphate  (cytosol)
   Genes: WP_073375066.1 or WP_073375687.1 or WP_073375694.1 or WP_073376073.1

2. Propionyl-CoA carboxylase, EC 6.4.1.3
   ATP + Bicarbonate + Propanoyl-CoA → ADP + H+ + (S)-Methylmalonyl-CoA + Phosphate  (cytosol)
   Genes: WP_073375075.1

3. (S)-Methylmalonate semialdehyde:NAD+ oxidoreductase (CoA-propanoylating), EC 1.2.1.27
   Coenzyme A + Nicotinamide adenine dinucleotide + (S)-Methylmalonate semialdehyde → CO2 + Nicotinamide adenine dinucleotide - reduced + Propanoyl-CoA  (cytosol)
   Genes: WP_073373380.1

Genes: WP_073375066.1, WP_073375687.1, WP_073375694.1, WP_073376073.1, WP_073373380.1, WP_073375075.1